# Base excision repair - Schlesneria sphaerica
KEGG pathway sspe03410
Organism: Schlesneria sphaerica (Prokaryotes > Bacteria > Planctomycetota > Schlesneria)
Projected from a reference pathway through KEGG orthologs, so not all of it need apply to this organism.
Only part of this genome's gene assignments is listed here.
Class: Genetic Information Processing > Replication and repair

## Genes
* xth (ACGY09_19645): exodeoxyribonuclease III [K01142; EC 3.1.11.2]
* ligA (ACGY09_07920): DNA ligase (NAD+) [K01972; EC 6.5.1.2]
* polA (ACGY09_02020): DNA polymerase I [K02335; EC 2.7.7.7]
* mutY (ACGY09_01425): A/G-specific adenine glycosylase [K03575; EC 3.2.2.31]
* recJ (ACGY09_08140): single-stranded-DNA-specific exonuclease [K07462; EC 3.1.-.-]
* mutM (ACGY09_07725): formamidopyrimidine-DNA glycosylase [K10563; EC 3.2.2.23, 4.2.99.18]
* nth (ACGY09_16510): endonuclease III [K10773; EC 3.2.2.-, 4.2.99.18]
